Type V secretion system in Prosthecochloris aestuarii DSM 271

Genome GCF_000020625.1 (Chlorobiota); 1 of 4 orthologous groups present.

- TamB, Autotransporter translocation and assembly protein TamB (COG2911): PAES_RS01715 (WP_244148001.1, 1485 aa)
Not found in this genome: FhaC (COG2831), Hia (COG5295), EstA (COG5571)
